A KEGG organism pathway
Organism: Geospiza fortis (medium ground-finch) (Eukaryotes > Animals > Birds > Passeriformes)
Derived from the reference map by orthology, which does not show that the pathway is active here.

Reactions
Nicotinate D-ribonucleotide <=> Deamino-NAD+. ATP + Nicotinate D-ribonucleotide <=> Diphosphate + Deamino-NAD+ (R03005, EC 2.7.7.1, 2.7.7.18). Catalysed by nicotinamide mononucleotide adenylyltransferase: NMNAT1 (102031741), NMNAT3 (102032284), NMNAT2 (102044402).
Deamino-NAD+ => NAD+. ATP + Deamino-NAD+ + L-Glutamine + H2O <=> AMP + Diphosphate + NAD+ + L-Glutamate (R00257, EC 6.3.5.1). Catalysed by NAD+ synthase (glutamine-hydrolysing): NADSYN1 (102043147).
Nicotinate D-ribonucleotide <=> Nicotinate. Nicotinate D-ribonucleotide + Diphosphate + ADP + Orthophosphate <=> Nicotinate + 5-Phospho-alpha-D-ribose 1-diphosphate + ATP + H2O + H+ (R01724, EC 6.3.4.21). Catalysed by nicotinate phosphoribosyltransferase: NAPRT (102040347).
Nicotinate D-ribonucleotide => Nicotinate D-ribonucleoside. Nicotinate D-ribonucleotide + H2O <=> Nicotinate D-ribonucleoside + Orthophosphate (R03346, EC 3.1.3.5). Catalysed by 5'-nucleotidase: 102032932, NT5C (102033167), NT5M (102034297), NT5C2 (102037524), NT5DC4 (102041420), NT5C1A (102043086); 5'-nucleotidase: NT5E (102045628).
Nicotinate D-ribonucleoside <=> Nicotinate. Nicotinate D-ribonucleoside + Orthophosphate <=> Nicotinate + alpha-D-Ribose 1-phosphate + H+ (R02295, EC 2.4.2.1). Catalysed by purine-nucleoside phosphorylase: PNP (102043070).
Nicotinate D-ribonucleoside => Nicotinate D-ribonucleotide. Nicotinate D-ribonucleotide + ADP <=> Nicotinate D-ribonucleoside + ATP (R03347, EC 2.7.1.173). Catalysed by nicotinamide/nicotinate riboside kinase: 102036181, NMRK2 (102039278), NMRK1 (102043302).
Deamino-NAD+ => Nicotinate D-ribonucleotide. Deamino-NAD+ + H2O <=> AMP + Nicotinate D-ribonucleotide (R03004, EC 3.6.1.22, 3.6.1.9). Catalysed by ectonucleotide pyrophosphatase/phosphodiesterase family member 1/3: ENPP3 (102041608), ENPP1 (102041643); NAD+ diphosphatase: NUDT12 (102039040), NUDT13 (102040471).
NAD+ => Nicotinamide. NAD+ + H2O <=> Nicotinamide + ADP-ribose (R00102, EC 3.2.2.6). Catalysed by ADP-ribosyl cyclase 1: CD38 (102032646); ADP-ribosyl cyclase 2: BST1 (102032481); NAD(+) hydrolase SARM1: SARM1 (102036999).
1-Methylnicotinamide => N1-Methyl-4-pyridone-5-carboxamide. 1-Methylnicotinamide + Oxygen + H2O <=> N1-Methyl-4-pyridone-5-carboxamide + Hydrogen peroxide + H+ (R04085, EC 1.2.3.1). Catalysed by aldehyde oxidase: AOX1 (102031924).
1-Methylnicotinamide => N1-Methyl-2-pyridone-5-carboxamide. 1-Methylnicotinamide + Oxygen + H2O <=> N1-Methyl-2-pyridone-5-carboxamide + Hydrogen peroxide + H+ (R08408, EC 1.2.3.1). Catalysed by aldehyde oxidase: AOX1.
NAD+ => Nicotinamide D-ribonucleotide. NAD+ + H2O <=> AMP + Nicotinamide D-ribonucleotide (R00103, EC 3.6.1.22, 3.6.1.9). Catalysed by ectonucleotide pyrophosphatase/phosphodiesterase family member 1/3: ENPP3, ENPP1; NAD+ diphosphatase: NUDT12, NUDT13.
Nicotinamide D-ribonucleotide <=> NAD+. ATP + Nicotinamide D-ribonucleotide <=> Diphosphate + NAD+ (R00137, EC 2.7.7.1, 2.7.7.18). Catalysed by nicotinamide mononucleotide adenylyltransferase: NMNAT1, NMNAT3, NMNAT2.
NAD+ => NADP+. ATP + NAD+ <=> ADP + NADP+ (R00104, EC 2.7.1.23). Catalysed by NAD+ kinase: NADK (102032464), NADK2 (102034414).
NADP+ => Nicotinamide. NADP+ + Nicotinate <=> Nicotinamide + Nicotinic acid adenine dinucleotide phosphate (R00119, EC 2.4.99.20). Catalysed by ADP-ribosyl cyclase 1: CD38; ADP-ribosyl cyclase 2: BST1.
NAD+ => Nicotinamide. NAD+ + Histone N6-acetyl-L-lysine + H2O <=> Nicotinamide + Histone-L-lysine + O-Acetyl-ADP-ribose + H+ (R10633, EC 2.3.1.286). Catalysed by NAD-dependent protein deacetylase sirtuin 1: SIRT1 (102038978); NAD-dependent protein deacetylase sirtuin 2: 102031922; NAD-dependent protein deacetylase sirtuin 3: SIRT3 (102035189); NAD-dependent protein deacetylase/lipoamidase sirtuin 4: SIRT4 (102045130); NAD-dependent protein deacetylase sirtuin 5: SIRT5 (102033998); NAD-dependent protein deacetylase sirtuin 6: SIRT6 (102040813); NAD-dependent protein deacetylase sirtuin 7: SIRT7 (102032305).
NAD+ => Nicotinamide. NAD+ + Protein N6-acetyl-L-lysine + H2O <=> Nicotinamide + Protein lysine + O-Acetyl-ADP-ribose + H+ (R10634, EC 2.3.1.286). Catalysed by NAD-dependent protein deacetylase sirtuin 1: SIRT1; NAD-dependent protein deacetylase sirtuin 2: 102031922; NAD-dependent protein deacetylase sirtuin 3: SIRT3; NAD-dependent protein deacetylase/lipoamidase sirtuin 4: SIRT4; NAD-dependent protein deacetylase sirtuin 5: SIRT5; NAD-dependent protein deacetylase sirtuin 6: SIRT6; NAD-dependent protein deacetylase sirtuin 7: SIRT7.
NAD+ <=> NADP+. NADPH + NAD+ + H+ <=> NADP+ + NADH + H+ (R13176, EC 7.1.1.1). Catalysed by proton-translocating NAD(P)+ transhydrogenase: NNT (102032668).
Nicotinamide D-ribonucleotide <=> Nicotinamide. Nicotinamide D-ribonucleotide + Diphosphate <=> Nicotinamide + 5-Phospho-alpha-D-ribose 1-diphosphate (R01271, EC 2.4.2.12). Catalysed by nicotinamide phosphoribosyltransferase: NAMPT (102036708).
Nicotinamide D-ribonucleotide => Nicotinamide-beta-riboside. Nicotinamide D-ribonucleotide + H2O <=> Nicotinamide-beta-riboside + Orthophosphate (R02323, EC 3.1.3.5). Catalysed by 5'-nucleotidase: 102032932, NT5C, NT5M, NT5C2, NT5DC4, NT5C1A; 5'-nucleotidase: NT5E.
Nicotinamide-beta-riboside <=> Nicotinamide. Nicotinamide-beta-riboside + Orthophosphate <=> Nicotinamide + alpha-D-Ribose 1-phosphate (R02294, EC 2.4.2.1). Catalysed by purine-nucleoside phosphorylase: PNP.
Nicotinamide-beta-riboside => Nicotinamide D-ribonucleotide. ATP + Nicotinamide-beta-riboside <=> ADP + Nicotinamide D-ribonucleotide (R02324, EC 2.7.1.22). Catalysed by nicotinamide/nicotinate riboside kinase: 102036181, NMRK2, NMRK1.

The pathway described above: Nicotinate and nicotinamide metabolism - Geospiza fortis (medium ground-finch)
KEGG pathway gfr00760
Class: Metabolism > Metabolism of cofactors and vitamins
